Organism: Toxoplasma gondii VEG. Proteins placed by automatic annotation (unreviewed entries).

Sub-pathway: (R)-lactate from methylglyoxal
Step 1 of 2: lactoylglutathione lyase (EC 4.4.1.5). Genes: TGVEG_248400 (B6KH64)
  (R)-S-lactoylglutathione = methylglyoxal + glutathione [RHEA:19069]

Pathway: methylglyoxal degradation (secondary metabolite metabolism) in Toxoplasma gondii VEG.
